Pathway: Toll-like receptor signaling pathway - Arvicanthis niloticus (African grass rat)
KEGG pathway anu04620
Organism: Arvicanthis niloticus (African grass rat) (Eukaryotes > Animals > Mammals > Rodents)
Derived from the reference map by orthology, which does not show that the pathway is active here.
Class: Organismal Systems > Immune system

Specific families of pattern recognition receptors are responsible for detecting microbial pathogens and generating innate immune responses. Toll-like receptors (TLRs) are membrane-bound receptors identified as homologs of Toll in Drosophila. Mammalian TLRs are expressed on innate immune cells, such as macrophages and dendritic cells, and respond to the membrane components of Gram-positive or Gram-negative bacteria. Pathogen recognition by TLRs provokes rapid activation of innate immunity by inducing production of proinflammatory cytokines and upregulation of costimulatory molecules. TLR signaling pathways are separated into two groups: a MyD88-dependent pathway that leads to the production of proinflammatory cytokines with quick activation of NF-{kappa}B and MAPK, and a MyD88-independent pathway associated with the induction of IFN-beta and IFN-inducible genes, and maturation of dendritic cells with slow activation of NF-{kappa}B and MAPK.

Interactions and regulation (reference wiring, genes placed by orthology)
* Key: -> activation, -| inhibition, => induced expression, =| repressed expression, --- binding, -+- dissociation, ..> indirect effect, -/- lost interaction, ... state change.
* Tlr1 --- Tlr2
* Tlr2 -> Rac1; the complex of Myd88 + Tollip + Tirap
* Rac1 -> Pik3cb group (Pik3cb, Pik3ca, Pik3cd, Pik3r3, Pik3r2, Pik3r1)
* Pik3cb group -> Akt1/Akt2/Akt3 (indirect effect)
* Akt1/Akt2/Akt3 -> Nfkb1/Rela (indirect effect)
* Nfkb1/Rela => Tnf; Il1b; Il6; Il12a/Il12b; Ccl5; 117711305 [CCL3]; 117711540 [CCL4]
* Ly96 --- Tlr4
* Tlr4 -> Myd88; Ticam2
* Ticam2 -> Ticam1
* Ticam1 -> Traf3; the complex of Traf6 + Ripk1
* the complex of Traf6 + Ripk1 -> Map3k7
* Map3k7 -> Ikbkb; Map2k3/Map2k6; Map2k4/Map2k7 (phosphorylation)
* Ikbkb phosphorylates Nfkbia
* Nfkbia -| Nfkb1/Rela
* Map2k4/Map2k7 phosphorylates Mapk8/Mapk9
* Mapk8/Mapk9 phosphorylates Fos/Jun
* Fos/Jun => Tnf; Il1b; Il6; Il12a/Il12b; Ccl5; 117711305 [CCL3]; 117711540 [CCL4]
* Map2k3/Map2k6 phosphorylates Mapk12 group (Mapk12, Mapk11, Mapk14, Mapk13)
* Mapk12 group -> Fos/Jun
* Traf3 -> the complex of Tbk1 + Ikbke
* the complex of Tbk1 + Ikbke -> Irf7; Irf3 (phosphorylation)
* Irf7 => 117708733 [IFNA] group (117708733 [IFNA], 117709002 [IFNA], 117709023 [IFNA], 117709053 [IFNA], 117709056 [IFNA], 117709071 [IFNA], 117709072 [IFNA], 117709075 [IFNA], 117709078 [IFNA], 117709079 [IFNA], 117709081 [IFNA], 117709083 [IFNA], 117709084 [IFNA], 117709085 [IFNA], 117709086 [IFNA], 117709102 [IFNA]); Ifnb1
* Irf3 => Cd40; Cd80; Cd86; Ifnb1; Cxcl10; Cxcl9
* Myd88 -> the complex of Irak1 + Irak4; Fadd
* Fadd -> Casp8
* the complex of Irak1 + Irak4 -> Traf6
* Traf6 -> Map3k7; Irf5
* Irf5 => Tnf; Il1b; Il6; Il12a/Il12b; Ccl5; 117711305 [CCL3]; 117708733 [IFNA] group; Ifnb1
* Irf5 is linked to 117711540 [CCL4] (relation type not given)
* Tlr6 --- Tlr2
* Cd14 -> Tlr4
* the complex of Myd88 + Tirap -> Traf6
* Tab1 --- Tab2; Map3k7
* the complex of Ikbkb + Chuk/117701914 [IKBKA] + Ikbkg -> Nfkb1
* Tlr5 -> Myd88
* Ripk1 -| Traf6
* Map3k8 -| Nfkb1
* Map3k8 phosphorylates Map2k1/Map2k2
* Map2k1/Map2k2 phosphorylates Mapk3/Mapk1
* Mapk3/Mapk1 -> Fos/Jun
* Tlr9 -> Myd88
* Myd88 -> Irak1
* Tlr3 -> Ticam1
* Tlr7/Tlr8 --- Myd88
* Irak4 --- Traf6
* Irak4 -> Irak1 (phosphorylation)
* Irak1 -> Irf7 (phosphorylation)
* Traf6 -> Irf7 (phosphorylation)
* Spp1 -> Irf7
* Chuk/117701914 [IKBKA] phosphorylates Irf7
* 117708733 [IFNA] group -> Ifnar1/Ifnar2
* Ifnar1/Ifnar2 -> Jak1; Tyk2
* Tyk2 -> the complex of Irf9 + Stat2 + Stat1
* the complex of Irf9 + Stat2 + Stat1 => Cxcl10
* Jak1 -> the complex of Irf9 + Stat2 + Stat1
* Ifnb1 -> Ifnar1/Ifnar2
* Stat1 => Cxcl9

Genes
* Pik3cb (117693421): phosphatidylinositol 4,5-bisphosphate 3-kinase catalytic subunit beta isoform [K00922; EC 2.7.1.153]
* Pik3ca (117706649): phosphatidylinositol 4,5-bisphosphate 3-kinase catalytic subunit alpha isoform [K00922; EC 2.7.1.153]
* Pik3cd (117708986): phosphatidylinositol 4,5-bisphosphate 3-kinase catalytic subunit delta isoform isoform X1 [K00922; EC 2.7.1.153]
* Ctsk (117707493): cathepsin K [K01371; EC 3.4.22.38]
* Fadd (117710030): FAS-associated death domain protein [K02373]
* Nfkb1 (117707042): nuclear factor NF-kappa-B p105 subunit isoform X1 [K02580]
* Pik3r3 (117708961): phosphatidylinositol 3-kinase regulatory subunit gamma isoform X1 [K02649]
* Pik3r2 (117721973): phosphatidylinositol 3-kinase regulatory subunit beta isoform X1 [K02649]
* Pik3r1 (117723761): phosphatidylinositol 3-kinase regulatory subunit alpha isoform X2 [K02649]
* Ripk1 (117713706): receptor-interacting serine/threonine-protein kinase 1 isoform X1 [K02861; EC 2.7.11.1]
* Tnf (117724681): tumor necrosis factor isoform X1 [K03156]
* Cd40 (117703570): tumor necrosis factor receptor superfamily member 5 isoform X1 [K03160]
* Traf3 (117697234): TNF receptor-associated factor 3 [K03174]
* Traf3 (143436754): TNF receptor-associated factor 3 [K03174]
* Traf6 (117703656): TNF receptor-associated factor 6 [K03175; EC 2.3.2.27]
* Map2k1 (117699009): dual specificity mitogen-activated protein kinase kinase 1 [K04368; EC 2.7.12.2]
* Map2k1 (143439404): dual specificity mitogen-activated protein kinase kinase 1 [K04368; EC 2.7.12.2]
* Map2k2 (117696143): dual specificity mitogen-activated protein kinase kinase 2 isoform X1 [K04369; EC 2.7.12.2]
* Map2k2 (143435803): dual specificity mitogen-activated protein kinase kinase 2 isoform X1 [K04369; EC 2.7.12.2]
* Mapk3 (117693439): mitogen-activated protein kinase 3 [K04371; EC 2.7.11.24]
* Mapk1 (117717711): mitogen-activated protein kinase 1 [K04371; EC 2.7.11.24]
* Fos (117697448): proto-oncogene c-Fos [K04379]
* Fos (143436951): protein c-Fos [K04379]
* Cd14 (117719855): monocyte differentiation antigen CD14 [K04391]
* Rac1 (117697870): ras-related C3 botulinum toxin substrate 1 isoform X1 [K04392]
* Rac1 (143438080): ras-related C3 botulinum toxin substrate 1 isoform X1 [K04392]
* Casp8 (117704983): caspase-8 [K04398; EC 3.4.22.61]
* Tab1 (117719404): TGF-beta-activated kinase 1 and MAP3K7-binding protein 1 [K04403]
* Tab2 (117700141): TGF-beta-activated kinase 1 and MAP3K7-binding protein 2 [K04404]
* Tab2 (143440143): TAK1-binding protein 2 [K04404]
* Map3k8 (117714402): mitogen-activated protein kinase kinase kinase 8 [K04415; EC 2.7.11.25]
* Map3k7 (117698575): mitogen-activated protein kinase kinase kinase 7 isoform X1 [K04427; EC 2.7.11.25]
* Map3k7 (143438461): mitogen-activated protein kinase kinase kinase 7 isoform X1 [K04427; EC 2.7.11.25]
* Map2k4 (117710639): dual specificity mitogen-activated protein kinase kinase 4 isoform X1 [K04430; EC 2.7.12.2]
* Map2k7 (117697775): dual specificity mitogen-activated protein kinase kinase 7 isoform X1 [K04431; EC 2.7.12.2]
* Map2k7 (143438140): dual specificity mitogen-activated protein kinase kinase 7 isoform X1 [K04431; EC 2.7.12.2]
* Map2k3 (117710465): dual specificity mitogen-activated protein kinase kinase 3 isoform X1 [K04432; EC 2.7.12.2]
* Map2k6 (117710811): dual specificity mitogen-activated protein kinase kinase 6 isoform X1 [K04433; EC 2.7.12.2]
* Mapk8 (117705037): mitogen-activated protein kinase 8 isoform X1 [K04440; EC 2.7.11.24]
* Mapk9 (117709966): mitogen-activated protein kinase 9 isoform X1 [K04440; EC 2.7.11.24]
* Mapk12 (117718601): mitogen-activated protein kinase 12 isoform X1 [K04441; EC 2.7.11.24]
* Mapk11 (117718602): mitogen-activated protein kinase 11 [K04441; EC 2.7.11.24]
* Mapk14 (117724304): mitogen-activated protein kinase 14 isoform X1 [K04441; EC 2.7.11.24]
* Mapk13 (117724423): mitogen-activated protein kinase 13 [K04441; EC 2.7.11.24]
* Jun (117709069): transcription factor AP-1 [K04448]
* Akt1 (117697536): RAC-alpha serine/threonine-protein kinase isoform X1 [K04456; EC 2.7.11.1]
* Akt2 (117706636): RAC-beta serine/threonine-protein kinase isoform X1 [K04456; EC 2.7.11.1]
* Akt3 (117721481): RAC-gamma serine/threonine-protein kinase isoform X1 [K04456; EC 2.7.11.1]
* Akt1 (143436721): RAC-alpha serine/threonine-protein kinase [K04456; EC 2.7.11.1]
* 117701914: inhibitor of nuclear factor kappa-B kinase subunit alpha-like [K04467; EC 2.7.11.10]
* Chuk (117712831): inhibitor of nuclear factor kappa-B kinase subunit alpha isoform X1 [K04467; EC 2.7.11.10]
* Il1b (117704054): interleukin-1 beta isoform X1 [K04519]
* Irf9 (117706177): interferon regulatory factor 9 [K04693]
* Myd88 (117693388): myeloid differentiation primary response protein MyD88 [K04729]
* Irak1 (117694459): interleukin-1 receptor-associated kinase 1 isoform X1 [K04730; EC 2.7.11.1]
* Irak4 (117718426): interleukin-1 receptor-associated kinase 4 [K04733; EC 2.7.11.1]
* Nfkbia (117717335): NF-kappa-B inhibitor alpha [K04734]
* Rela (117722582): transcription factor p65 [K04735]
* Ifnar1 (117718162): interferon alpha/beta receptor 1 isoform X1 [K05130]
* Ifnar2 (117718170): interferon alpha/beta receptor 2 [K05131]
* Tlr1 (117712940): toll-like receptor 1 [K05398]
* Lbp (117703516): lipopolysaccharide-binding protein [K05399]
* Ly96 (117698776): lymphocyte antigen 96 [K05400]
* Ly96 (143438599): lymphocyte antigen 96 [K05400]
* Tlr3 (117721248): toll-like receptor 3 [K05401]
* Tollip (117709060): toll-interacting protein [K05402]
* Tirap (117699498): toll/interleukin-1 receptor domain-containing adapter protein [K05403]
* Tirap (143438948): toll-interleukin 1 receptor (TIR) domain-containing adaptor protein [K05403]
* Tlr7 (117694755): toll-like receptor 7 isoform X1 [K05404]
* Il6 (117720807): interleukin-6 [K05405]
* Il12a (117707571): interleukin-12 subunit alpha [K05406]
* 117711305: C-C motif chemokine 3 [K05408]
* Ticam2 (117719825): TRIF-related adaptor molecule [K05409]
* Tbk1 (117696401): serine/threonine-protein kinase TBK1 [K05410; EC 2.7.11.10]
* Tbk1 (143436253): serine/threonine-protein kinase TBK1 [K05410; EC 2.7.11.10]
* Irf3 (117708685): interferon regulatory factor 3 isoform X1 [K05411]
* Cd80 (117718031): T-lymphocyte activation antigen CD80 [K05412]
* Cd86 (117718089): T-lymphocyte activation antigen CD86 [K05413]
* 117708733: interferon alpha-12-like [K05414]
* 117709002: interferon alpha-12-like [K05414]
* 117709023: interferon alpha-9 [K05414]
* 117709053: interferon alpha-1-like [K05414]
* 117709056: interferon alpha-1-like isoform X1 [K05414]
* 117709071: interferon alpha-7-like [K05414]
* 117709072: interferon alpha-12-like [K05414]
* 117709075: interferon alpha-12-like [K05414]
* 117709078: interferon alpha-12-like [K05414]
* 117709079: interferon alpha-1 [K05414]
* 117709081: interferon alpha-12-like [K05414]
* 117709083: interferon alpha-12-like [K05414]
* 117709084: interferon alpha-7 [K05414]
* 117709085: interferon alpha-12-like [K05414]
* 117709086: interferon alpha-7-like [K05414]
* 117709102: interferon alpha-1-like [K05414]
* Ifnb1 (117709633): interferon beta [K05415]
* Cxcl9 (117699960): C-X-C motif chemokine 9 [K05416]
* Cxcl9 (143439863): C-X-C motif chemokine 9 [K05416]
* Il12b (117711474): interleukin-12 subunit beta [K05425]
* Ticam1 (117704938): TIR domain-containing adapter molecule 1 [K05842]
* Spp1 (117699635): osteopontin [K06250]
* Spp1 (143439769): secreted phosphoprotein 1 [K06250]
* Ikbkb (117721547): inhibitor of nuclear factor kappa-B kinase subunit beta isoform X3 [K07209; EC 2.7.11.10]
* Ikbkg (117695513): NF-kappa-B essential modulator isoform X1 [K07210]
* Ikbke (117716315): inhibitor of nuclear factor kappa-B kinase subunit epsilon isoform X1 [K07211; EC 2.7.11.10]
* Irf5 (117720399): interferon regulatory factor 5 isoform X2 [K09446]
* Irf7 (117713181): interferon regulatory factor 7 isoform X1 [K09447]
* Tlr2 (117707783): toll-like receptor 2 [K10159]
* Tlr4 (117709586): toll-like receptor 4 isoform X1 [K10160]
* Tlr9 (117693706): toll-like receptor 9 [K10161]
* Tlr5 (117712779): toll-like receptor 5 [K10168]
* Tlr6 (117712826): toll-like receptor 6 [K10169]
* Tlr8 (117695526): toll-like receptor 8 [K10170]
* Jak1 (117709127): tyrosine-protein kinase JAK1 [K11217; EC 2.7.10.2]
* Tyk2 (117713684): non-receptor tyrosine-protein kinase TYK2 [K11219; EC 2.7.10.2]
* Stat1 (117705244): signal transducer and activator of transcription 1-alpha/beta [K11220]
* Stat2 (117696619): signal transducer and activator of transcription 2 isoform X1 [K11221]
* Stat2 (143436356): signal transducer and activator of transcription 2 [K11221]
* Ccl5 (117711280): C-C motif chemokine 5 [K12499]
* Cxcl10 (117699623): C-X-C motif chemokine 10 [K12671]
* Cxcl10 (143439862): C-X-C motif chemokine 10 [K12671]
* 117711540: C-C motif chemokine 4 [K12964]
